Menaquinone biosynthesis in Corynebacterium tuscaniense

Class: Quinol/quinone metabolism. Proteins placed by automatic annotation (unreviewed entries).

Sub-pathway: menaquinol from 1,4-dihydroxy-2-naphthoate
Step 1 of 2: 1,4-dihydroxy-2-naphthoate polyprenyltransferase (EC 2.5.1.74). Genes: menA (CJ203_08165, A0A2N6T3X0)
  an all-trans-polyprenyl diphosphate + 1,4-dihydroxy-2-naphthoate + H(+) = a 2-demethylmenaquinol + CO2 + diphosphate [RHEA:26478]
Step 2 of 2: demethylmenaquinone methyltransferase (EC 2.1.1.163). Genes: menG (CJ203_08595, A0A2N6T3Q8)
  a 2-demethylmenaquinol + S-adenosyl-L-methionine = a menaquinol + S-adenosyl-L-homocysteine + H(+) [RHEA:42640]

Not placed at a step:
Member: o-succinylbenzoate synthase (EC 4.2.1.113). Genes: menC (CJ203_08620, A0A2N6T3N9)
  (1R,6R)-6-hydroxy-2-succinyl-cyclohexa-2,4-diene-1-carboxylate = 2-succinylbenzoate + H2O [RHEA:10196]
Member: 2-succinyl-5-enolpyruvyl-6-hydroxy-3-cyclohexene-1-carboxylic-acid synthase (EC 2.2.1.9). Genes: menD (CJ203_08610, A0A2N6T3R1)
  isochorismate + 2-oxoglutarate + H(+) = 5-enolpyruvoyl-6-hydroxy-2-succinyl-cyclohex-3-ene-1-carboxylate + CO2 [RHEA:25593]
Member: 1,4-dihydroxy-2-naphthoyl-CoA synthase (EC 4.1.3.36). Genes: menB (CJ203_08625, A0A2N6T3P5)
  2-succinylbenzoyl-CoA + H(+) = 1,4-dihydroxy-2-naphthoyl-CoA + H2O [RHEA:26562]
